Organism: Beta vulgaris
Source: MapMan bin assignment (PLAZA 5.0)

Genes assigned to this bin (1):
- EL10Ac1g00639

MapMan bin: Multi-process regulation > phosphatidylinositol and inositol phosphate system > biosynthesis > inositol phosphate kinase activities > inositol pentakisphosphate kinase (IPK1)
Identifier: 27.5.1.5.1
Parent bin: Multi-process regulation > phosphatidylinositol and inositol phosphate system > biosynthesis > inositol phosphate kinase activities
